Organism: Mesorhizobium kowhaii. Proteins placed by automatic annotation (unreviewed entries).

Member: molybdopterin synthase (EC 2.8.1.12). Genes: B5V02_39010 (A0A2W7CHK0)
  2 [molybdopterin-synthase sulfur-carrier protein]-C-terminal-Gly-aminoethanethioate + cyclic pyranopterin phosphate + H2O = molybdopterin + 2 [molybdopterin-synthase sulfur-carrier protein]-C-terminal Gly-Gly + 2 H(+) [RHEA:26333]
Member: molybdopterin molybdotransferase (EC 2.10.1.1). Genes: B5V02_23790 (A0A2W7BZD5)
  adenylyl-molybdopterin + molybdate = Mo-molybdopterin + AMP + H(+) [RHEA:35047]
Member: GTP 3',8-cyclase (EC 4.1.99.22). Genes: moaA (B5V02_32955, A0A2W7BU17)
  GTP + AH2 + S-adenosyl-L-methionine = (8S)-3',8-cyclo-7,8-dihydroguanosine 5'-triphosphate + 5'-deoxyadenosine + L-methionine + A + H(+) [RHEA:49576]
Member: cyclic pyranopterin monophosphate synthase (EC 4.6.1.17). Genes: moaC (B5V02_23795, A0A2W7C1P3)
  (8S)-3',8-cyclo-7,8-dihydroguanosine 5'-triphosphate = cyclic pyranopterin phosphate + diphosphate [RHEA:49580]
Other members. Genes: B5V02_25490 (A0A2W7BZD9)

Pathway: molybdopterin biosynthesis (cofactor biosynthesis) in Mesorhizobium kowhaii.
